Carbohydrate-active enzymes of one genome, by CAZy family (locus or protein name [GenBank protein]).
Glycoside Hydrolases (GH) in 6 proteins; GlycosylTransferases (GT) in 19 proteins; Carbohydrate Esterases (CE) in 1 proteins

GH3 (1): ACOAJ8_08575 [XQC05042.1]
GH17 (1): ACOAJ8_10425 [XQC05368.1]
GH17+GT2 (1): ACOAJ8_09940 (fragment) [XQC05282.1]
GH23 (2): ACOAJ8_08845 [XQC05089.1]; ACOAJ8_11065 [XQC05476.1]
GH102 (1): ACOAJ8_04720 [XQC06377.1]
GT2 (3): ACOAJ8_11265 [XQC05511.1]; ACOAJ8_06470 [XQC04688.1]; ACOAJ8_04485 [XQC06333.1]
GT4 (3): ACOAJ8_06510 (fragment) [XQC04696.1]; ACOAJ8_06455 [XQC04685.1]; ACOAJ8_06440 [XQC04682.1]
GT9 (4): ACOAJ8_06485 [XQC04691.1]; ACOAJ8_06475 [XQC04689.1]; ACOAJ8_06450 [XQC04684.1]; ACOAJ8_06420 (WaaC) [XQC06601.1]
GT28 (1): ACOAJ8_07225 [XQC04817.1]
GT51 (2): ACOAJ8_07090 (fragment) [XQC04796.1]; ACOAJ8_06070 [XQC04631.1]
GT119 (2): ACOAJ8_07970 [XQC04940.1]; ACOAJ8_07230 [XQC04818.1]
GT121 (1): ACOAJ8_06445 [XQC04683.1]
GTnc (2): ACOAJ8_04405 (PseG) [XQC06317.1]; ACOAJ8_04475 [XQC06331.1]
CE11 (1): ACOAJ8_04880 (LpxC) (fragment) [XQC06406.1]

Name of this entry: Arcobacter cryaerophilus gv. pseudocryaerophilus BNI-3165.